A KEGG organism pathway
Organism: Mycobacterium senriense (Prokaryotes > Bacteria > Actinomycetota > Mycobacterium)
Derived from the reference map by orthology, which does not show that the pathway is active here.
Only part of this genome's gene assignments is listed here.

[Reactions]
2-Oxo-3-hydroxy-4-phosphobutanoate <=> O-Phospho-4-hydroxy-L-threonine. O-Phospho-4-hydroxy-L-threonine + 2-Oxoglutarate <=> 2-Oxo-3-hydroxy-4-phosphobutanoate + L-Glutamate (R05085, EC 2.6.1.52). Catalysed by phosphoserine aminotransferase: serC (MTY59_28030).
Pyridoxine phosphate => Pyridoxal phosphate. Pyridoxine phosphate + Oxygen <=> Hydrogen peroxide + Pyridoxal phosphate (R00278, EC 1.4.3.5). Catalysed by pyridoxamine 5'-phosphate oxidase: pdxH (MTY59_28080).
D-Ribose 5-phosphate + D-Glyceraldehyde 3-phosphate + L-Glutamine => Pyridoxal phosphate. D-Ribose 5-phosphate + D-Glyceraldehyde 3-phosphate + L-Glutamine <=> Pyridoxal phosphate + L-Glutamate + 3 H2O + Orthophosphate (R10089, EC 4.3.3.6). Catalysed by pyridoxal 5'-phosphate synthase pdxS subunit: pdxS (MTY59_50570); pyridoxal 5'-phosphate synthase pdxT subunit: pdxT (MTY59_50550).
O-Phospho-4-hydroxy-L-threonine => 4-Hydroxy-L-threonine. O-Phospho-4-hydroxy-L-threonine + H2O <=> 4-Hydroxy-L-threonine + Orthophosphate (R05086, EC 4.2.3.1). Catalysed by threonine synthase: thrC (MTY59_32670).
Pyridoxine <=> Pyridoxal. Pyridoxine + Oxygen <=> Pyridoxal + Hydrogen peroxide (R01711, EC 1.4.3.5). Catalysed by pyridoxamine 5'-phosphate oxidase: pdxH.
Pyridoxamine phosphate => Pyridoxal phosphate. Pyridoxamine phosphate + H2O + Oxygen <=> Pyridoxal phosphate + Ammonia + Hydrogen peroxide (R00277, EC 1.4.3.5). Catalysed by pyridoxamine 5'-phosphate oxidase: pdxH.
Pyridoxamine <=> Pyridoxal. Pyridoxamine + H2O + Oxygen <=> Pyridoxal + Ammonia + Hydrogen peroxide (R01710, EC 1.4.3.5). Catalysed by pyridoxamine 5'-phosphate oxidase: pdxH.

The pathway described above: Vitamin B6 metabolism - Mycobacterium senriense
KEGG pathway mser00750
Class: Metabolism > Metabolism of cofactors and vitamins

[Modules complete in this genome]
Pyridoxal phosphate biosynthesis, R5P + glyceraldehyde-3P + glutamine => pyridoxal-P (M00916)
